# Pentose phosphate pathway - Pectobacterium parvum
KEGG pathway ppav00030
Organism: Pectobacterium parvum (Prokaryotes > Bacteria > Enterobacteria > Pectobacterium)
Genes are placed on KEGG's reference pathway by orthology. The organism may not use every step.
Class: Metabolism > Carbohydrate metabolism

Pentose phosphate pathway (Pentose phosphate cycle) (module M00004, complete in this genome):
1. beta-D-Glucose 6-phosphate => D-Glucono-1,5-lactone 6-phosphate. beta-D-Glucose 6-phosphate + NADP+ <=> D-Glucono-1,5-lactone 6-phosphate + NADPH + H+ (R02736, EC 1.1.1.363, 1.1.1.49). Catalysed by glucose-6-phosphate 1-dehydrogenase: zwf (LOZ86_09430). Alternatively: beta-D-Glucose 6-phosphate + NAD+ <=> D-Glucono-1,5-lactone 6-phosphate + NADH + H+ (R10907, EC 1.1.1.363). Catalysed by glucose-6-phosphate 1-dehydrogenase: zwf.
2. D-Glucono-1,5-lactone 6-phosphate => 6-Phospho-D-gluconate. D-Glucono-1,5-lactone 6-phosphate + H2O <=> 6-Phospho-D-gluconate (R02035, EC 3.1.1.31). Catalysed by 6-phosphogluconolactonase: pgl (LOZ86_06955), LOZ86_16225.
3. 6-Phospho-D-gluconate => D-Ribulose 5-phosphate. 6-Phospho-D-gluconate + NADP+ <=> D-Ribulose 5-phosphate + CO2 + NADPH + H+ (R01528, EC 1.1.1.44). Catalysed by 6-phosphogluconate dehydrogenase: gndA (LOZ86_07130). Alternatively: 6-Phospho-D-gluconate + NAD+ <=> D-Ribulose 5-phosphate + CO2 + NADH + H+ (R10221, EC 1.1.1.343). Catalysed by 6-phosphogluconate dehydrogenase: gndA.
4. D-Ribulose 5-phosphate <=> D-Xylulose 5-phosphate (R01529, EC 5.1.3.1). Catalysed by ribulose-phosphate 3-epimerase: rpe (LOZ86_02930).
5. From the product of step 3: D-Ribulose 5-phosphate <=> D-Ribose 5-phosphate. D-Ribose 5-phosphate <=> D-Ribulose 5-phosphate (R01056, EC 5.3.1.6). Catalysed by ribose 5-phosphate isomerase A: rpiA (LOZ86_18595).
6. D-Ribose 5-phosphate + D-Xylulose 5-phosphate <=> Sedoheptulose 7-phosphate + D-Glyceraldehyde 3-phosphate. Sedoheptulose 7-phosphate + D-Glyceraldehyde 3-phosphate <=> D-Ribose 5-phosphate + D-Xylulose 5-phosphate (R01641, EC 2.2.1.1). Catalysed by transketolase: LOZ86_11895, LOZ86_11900, tkt (LOZ86_18640).
7. Sedoheptulose 7-phosphate + D-Glyceraldehyde 3-phosphate <=> D-Erythrose 4-phosphate + D-Fructose 6-phosphate (R08575, EC 2.2.1.2). Catalysed by transaldolase: tal (LOZ86_18505).
8. D-Erythrose 4-phosphate + D-Xylulose 5-phosphate <=> D-Fructose 6-phosphate + D-Glyceraldehyde 3-phosphate. D-Fructose 6-phosphate + D-Glyceraldehyde 3-phosphate <=> D-Erythrose 4-phosphate + D-Xylulose 5-phosphate (R01067, EC 2.2.1.1). Catalysed by transketolase: LOZ86_11895, LOZ86_11900, tkt.
9. D-Fructose 6-phosphate <=> alpha-D-Glucose 6-phosphate. alpha-D-Glucose 6-phosphate <=> D-Fructose 6-phosphate (R13199, EC 5.3.1.9). Catalysed by glucose-6-phosphate isomerase: pgi (LOZ86_03530).
10. alpha-D-Glucose 6-phosphate <=> beta-D-Glucose 6-phosphate (R02739, EC 5.3.1.9). Catalysed by glucose-6-phosphate isomerase: pgi.

Formaldehyde assimilation, ribulose monophosphate pathway (module M00345, partly present):
1. D-Ribulose 5-phosphate + Formaldehyde <=> D-arabino-Hex-3-ulose 6-phosphate. Reaction R05338. No gene is listed for this step.
2. D-arabino-Hex-3-ulose 6-phosphate <=> D-Fructose 6-phosphate. Reaction R05339. No gene is listed for this step.
3. D-Fructose 6-phosphate => D-Fructose 1,6-bisphosphate. ATP + D-Fructose 6-phosphate <=> ADP + D-Fructose 1,6-bisphosphate (R00756, EC 2.7.1.11). Catalysed by 6-phosphofructokinase 1: pfkA (LOZ86_20975).
4. D-Fructose 1,6-bisphosphate <=> D-Glyceraldehyde 3-phosphate. D-Fructose 1,6-bisphosphate <=> Glycerone phosphate + D-Glyceraldehyde 3-phosphate (R01068, EC 4.1.2.13). Catalysed by fructose-bisphosphate aldolase, class II: fbaA (LOZ86_18625).

Further reactions:
2-Dehydro-3-deoxy-6-phospho-D-gluconate <=> D-Glyceraldehyde 3-phosphate + Pyruvate (R05605, EC 4.1.2.14). Catalysed by 2-dehydro-3-deoxyphosphogluconate aldolase / (4S)-4-hydroxy-2-oxoglutarate aldolase: LOZ86_09435.
D-Ribose 5-phosphate <=> 5-Phospho-alpha-D-ribose 1-diphosphate. ATP + D-Ribose 5-phosphate <=> AMP + 5-Phospho-alpha-D-ribose 1-diphosphate (R01049, EC 2.7.6.1). Catalysed by ribose-phosphate pyrophosphokinase: prs (LOZ86_09930).
2-Dehydro-3-deoxy-D-gluconate => 2-Dehydro-3-deoxy-6-phospho-D-gluconate. ATP + 2-Dehydro-3-deoxy-D-gluconate <=> ADP + 2-Dehydro-3-deoxy-6-phospho-D-gluconate (R01541, EC 2.7.1.45). Catalysed by 2-dehydro-3-deoxygluconokinase: LOZ86_00445.
D-Fructose 1,6-bisphosphate => D-Fructose 6-phosphate. D-Fructose 1,6-bisphosphate + H2O <=> D-Fructose 6-phosphate + Orthophosphate (R00762, EC 3.1.3.11). Catalysed by fructose-1,6-bisphosphatase II: glpX (LOZ86_20940); fructose-1,6-bisphosphatase I: fbp (LOZ86_18775).
alpha-D-Glucose 6-phosphate <=> beta-D-Fructose 6-phosphate (R02740, EC 5.3.1.9). Catalysed by glucose-6-phosphate isomerase: pgi.
D-Gluconic acid => 6-Phospho-D-gluconate. ATP + D-Gluconic acid <=> ADP + 6-Phospho-D-gluconate (R01737, EC 2.7.1.12). Catalysed by gluconokinase: LOZ86_02610.
D-Gluconic acid <=> 2-Keto-D-gluconic acid. D-Gluconic acid + NADP+ <=> 2-Keto-D-gluconic acid + NADPH + H+ (R01739, EC 1.1.1.215). Catalysed by glyoxylate/hydroxypyruvate/2-ketogluconate reductase: ghrB (LOZ86_01160).
D-Ribose <=> D-Ribose 5-phosphate. ATP + D-Ribose <=> ADP + D-Ribose 5-phosphate (R01051, EC 2.7.1.15). Catalysed by ribokinase: rbsK (LOZ86_00770).
alpha-D-Ribose 1-phosphate <=> D-Ribose 5-phosphate (R01057, EC 5.4.2.2, 5.4.2.7). Catalysed by phosphoglucomutase: pgm (LOZ86_06635); phosphopentomutase: deoB (LOZ86_03950).
2-Deoxy-D-ribose 1-phosphate <=> 2-Deoxy-D-ribose 5-phosphate (R02749, EC 5.4.2.7). Catalysed by phosphopentomutase: deoB.
2-Deoxy-D-ribose 5-phosphate <=> D-Glyceraldehyde 3-phosphate. 2-Deoxy-D-ribose 5-phosphate <=> D-Glyceraldehyde 3-phosphate + Acetaldehyde (R01066, EC 4.1.2.4). Catalysed by deoxyribose-phosphate aldolase: deoC (LOZ86_12930), deoC (LOZ86_03940).
Deoxyribose <=> 2-Deoxy-D-ribose 5-phosphate. 2-Deoxy-D-ribose 5-phosphate + ADP <=> Deoxyribose + ATP (R02750, EC 2.7.1.15). Catalysed by ribokinase: rbsK.

Modules complete in this genome:
Glucuronate degradation, glucuronate => pyruvate + glyceraldehyde-3P (M00061)
Pentose phosphate pathway (Pentose phosphate cycle) (M00004)
PRPP biosynthesis, ribose-5P => PRPP (M00005)
Pentose phosphate pathway, oxidative phase, glucose-6P => ribulose-5P (M00006)
Pentose phosphate pathway, non-oxidative phase, fructose-6P => ribose-5P (M00007)
Galacturonate degradation, bacteria, galacturonate => pyruvate + glyceraldehyde-3P (M00631)
